Organism: Winogradskyella sediminis. Proteins placed by automatic annotation (unreviewed entries).

Sub-pathway: FAD from FMN
Step 1 of 1: FAD synthase (EC 2.7.7.2); riboflavin kinase (EC 2.7.1.26). Genes: SAMN04489797_1315 (A0A1H1R478)
  FMN + ATP + H(+) = FAD + diphosphate [RHEA:17237]
  riboflavin + ATP = FMN + ADP + H(+) [RHEA:14357]

Pathway: FAD biosynthesis (cofactor biosynthesis) in Winogradskyella sediminis.
